Sulfur relay system - Berryella intestinalis
KEGG pathway cbac04122
Organism: Berryella intestinalis (Prokaryotes > Bacteria > Actinomycetota > Berryella)
Derived from the reference map by orthology, which does not show that the pathway is active here.
Only part of this genome's gene assignments is listed here.
Class: Genetic Information Processing > Folding, sorting and degradation

[Interactions and regulation (reference wiring, genes placed by orthology)]
  JI75_03235 [iscS] activates JI75_06610 [tusA].
  JI75_03235 [iscS] activates JI75_03930 [thiI].

[Genes]
  JI75_03400: tRNA-uridine 2-sulfurtransferase [K00566; EC 2.8.1.13]
  JI75_03930: tRNA uracil 4-sulfurtransferase [K03151; EC 2.8.1.4]
  moaC (JI75_07990): cyclic pyranopterin monophosphate synthase [K03637; EC 4.6.1.17]
  JI75_07995: GTP 3',8-cyclase [K03639; EC 4.1.99.22]
  JI75_07035: molybdopterin adenylyltransferase [K03831; EC 2.7.7.75]
  JI75_06610: tRNA 2-thiouridine synthesizing protein A [K04085; EC 2.8.1.-]
  JI75_03235: cysteine desulfurase [K04487; EC 2.8.1.7]
